MapMan bin: Protein biosynthesis > ribosome biogenesis > large ribosomal subunit (LSU) > LSU proteome > component RPL37
Species: Davidia involucrata
Database: MapMan bin assignment (PLAZA 5.0)
Identifier: 17.1.2.1.39
Parent bin: Protein biosynthesis > ribosome biogenesis > large ribosomal subunit (LSU) > LSU proteome

Genes assigned to this bin (4):
Dinv14222 Dinv30251 Dinv34671 Dinv38034
